Nucleotide interconversion in Campylobacter fetus subsp venerealis NCTC 10354
Subsystem of AGORA2 Campylobacter fetus subsp venerealis NCTC 10354, a genome-scale metabolic model of Campylobacter fetus subsp venerealis NCTC 10354, version 2.01. It holds 59 reactions and 31 genes.

1. Adenylate Kinase, EC 2.7.4.3
   AMP + ATP <-> 2 ADP  (cytosol)
   Genes: 983328.4.1355_17.peg
   Rhea 12976; KEGG R00127; MetaNetX MNXR95450

2. adenylate kinase (Inorganic triphosphate), EC 2.7.4.3
   AMP + triphosphate(5-) <-> ADP + Diphosphate  (cytosol)
   Genes: GZ985_RS05895 or CFV354_RS06270
   MetaNetX MNXR480

3. Adentylate Kinase (GTP), EC 2.7.4.10, 2.7.4.4
   AMP + GTP <-> ADP + GDP  (cytosol)
   Genes: 983328.4.1355_17.peg
   MetaNetX MNXR95452

4. Adenosine Monophosphate Deaminase, EC 3.5.4.17, 3.5.4.6
   AMP + H2O + H+ -> IMP + Ammonium  (cytosol)
   Genes: GZ985_RS00150
   Rhea 14780; KEGG R00181; MetaNetX MNXR95824

5. Adenylosuccinate Synthase, EC 6.3.4.4
   L-aspartate + GTP + IMP -> N6-(1,2-Dicarboxyethyl)-AMP + GDP + 2 H+ + phosphate  (cytosol)
   Genes: 983328.4.448.peg
   Rhea 15756; KEGG R01135; MetaNetX MNXR95495

6. IMP Dehydrogenase, EC 1.1.1.205
   H2O + IMP + NAD+ -> H+ + NADH + Xanthosine 5-phosphate  (cytosol)
   Genes: CFV354_RS03440 or guaB
   Rhea 11711; KEGG R01130; MetaNetX MNXR100830

7. GMP Synthase, EC 6.3.5.2
   ATP + L-glutamine + H2O + Xanthosine 5-phosphate -> AMP + L-glutamate + GMP + 2 H+ + Diphosphate  (cytosol)
   Genes: 983328.4.728_17.peg
   Rhea 11683; KEGG R01231; MetaNetX MNXR100384

8. Guanylate Kinase (GMP:ATP), EC 2.7.4.8
   ATP + GMP <-> ADP + GDP  (cytosol)
   Genes: (gmk or CFV354_RS07565) or (gmk or CFV354_RS07565)
   Rhea 20783; KEGG R00332; MetaNetX MNXR100144

9. guanylate kinase (GMPdATP), EC 2.7.4.8
   dATP + GMP <-> dADP + GDP  (cytosol)
   Genes: CFV354_RS07565 or gmk
   MetaNetX MNXR69139

10. adenylate kinase (dATP)
   AMP + dATP <-> ADP + dADP  (cytosol)
   Genes: 983328.4.1355_17.peg

11. Nucleoside-Diphosphate Kinase (ATP:dADP), EC 2.7.4.6
   ATP + dADP <-> ADP + dATP  (cytosol)
   Genes: CFV354_RS01470 or ndk
   Rhea 27677; KEGG R01137; MetaNetX MNXR101940

12. ATP:AMP Phosphotransferase Ec:2.7.4.11
   ATP + dAMP(2-) <-> ADP + dADP  (cytosol)
   Genes: GZ985_RS05895 or CFV354_RS06270
   MetaNetX MNXR68634

13. 5-Nucleotidase (GMP), EC 3.1.3.5
   GMP + H2O -> Guanosine + phosphate  (cytosol)
   Genes: CFV354_RS09365 or CFV354_RS09360
   Rhea 27717; KEGG R01227; MetaNetX MNXR100381

14. 5-Nucleotidase (XMP), EC 3.1.3.5
   H2O + Xanthosine 5-phosphate -> phosphate + xanthosine  (cytosol)
   Genes: CFV354_RS09365 or CFV354_RS09360
   Rhea 28533; KEGG R02719; MetaNetX MNXR102029

15. Purine-Nucleoside Phosphorylase (Xanthosine), EC 2.4.2.-, 2.4.2.1
   phosphate + xanthosine <-> alpha-D-Ribose 1-phosphate + Xanthine  (cytosol)
   Genes: CFV354_RS00420 or GZ985_RS08905
   Rhea 27641; KEGG R02297; MetaNetX MNXR103349

16. Purine-Nucleoside Phosphorylase (Adenosine), EC 2.4.2.1
   Adenosine + phosphate <-> Adenine + alpha-D-Ribose 1-phosphate  (cytosol)
   Genes: GZ985_RS08905
   Rhea 27645; KEGG R01561; MetaNetX MNXR103343

17. 3, 5-Bisphosphate Nucleotidase, EC 3.1.3.7, 3.1.3.97
   H2O + adenosine 3,5-bismonophosphate(4-) -> AMP + phosphate  (cytosol)
   Genes: CFV354_RS01205
   Rhea 10043; KEGG R00188; MetaNetX MNXR96321

18. Cytidylate Kinase (CMP), EC 2.7.4.14, 2.7.4.25
   ATP + CMP <-> ADP + CDP  (cytosol)
   Rhea 11603; KEGG R00512; MetaNetX MNXR97047

19. adenylate kinase (CTP)
   AMP + CTP <-> ADP + CDP  (cytosol)
   Genes: 983328.4.1355_17.peg

20. Nucleoside-Diphosphate Kinase (ATP:CDP), EC 2.7.4.6
   ATP + CDP <-> ADP + CTP  (cytosol)
   Genes: CFV354_RS01470 or ndk
   Rhea 25240; KEGG R00570; MetaNetX MNXR101936

21. dCTP deaminase, EC 3.5.4.13
   CTP + H2O + H+ -> Ammonium + UTP  (cytosol)
   Genes: dcd or CFV354_RS08410
   MetaNetX MNXR82167

22. CTP Synthase (NH3), EC 6.3.4.2
   ATP + Ammonium + UTP -> ADP + CTP + 2 H+ + phosphate  (cytosol)
   Genes: CFV354_RS09370 or (CFV354_RS04525 or GZ985_RS04180)
   Rhea 16600; KEGG R00571; MetaNetX MNXR96944

23. ribonucleoside-triphosphate reductase (CTP), EC 1.17.4.2
   CTP + Reduced thioredoxin -> dCTP + H2O + Oxidized thioredoxin  (cytosol)
   Genes: CFV354_RS00415
   KEGG R02022; MetaNetX MNXR104076

24. adenylate kinase (dCTP)
   AMP + dCTP <-> ADP + dCDP  (cytosol)
   Genes: 983328.4.1355_17.peg

25. Nucleoside-Diphosphate Kinase (ATP:dCDP), EC 2.7.4.6
   ATP + dCDP <-> ADP + dCTP  (cytosol)
   Genes: CFV354_RS01470 or ndk
   Rhea 27681; KEGG R02326; MetaNetX MNXR101939

26. dCTP deaminase, EC 3.5.4.13
   dCTP + H2O + H+ -> dUTP + Ammonium  (cytosol)
   Genes: CFV354_RS08410 or dcd
   Rhea 22683; KEGG R02325; MetaNetX MNXR97201

27. adenylate kinase (dUTP)
   AMP + dUTP <-> ADP + dUDP  (cytosol)
   Genes: 983328.4.1355_17.peg

28. Nucleoside-Diphosphate Kinase (ATP:dUDP), EC 2.7.4.6
   ATP + dUDP <-> ADP + dUTP  (cytosol)
   Genes: CFV354_RS01470 or ndk
   Rhea 28585; KEGG R02331; MetaNetX MNXR101938

29. ATP:dUMP Phosphotransferase, EC 3.2.1.18
   ATP + dUMP <-> ADP + dUDP  (cytosol)
   Genes: gmk or CFV354_RS07565
   MetaNetX MNXR70065

30. Nucleoside-Diphosphate Kinase (ATP:UDP), EC 2.7.4.6
   ATP + UDP <-> ADP + UTP  (cytosol)
   Genes: 983328.4.301_16.peg
   Rhea 25101; KEGG R00156; MetaNetX MNXR101935

31. ribonucleoside-triphosphate reductase (UTP), EC 1.17.4.2
   Reduced thioredoxin + UTP -> dUTP + H2O + Oxidized thioredoxin  (cytosol)
   Genes: CFV354_RS00415
   KEGG R02023; MetaNetX MNXR104079

32. Uridine triphosphate:AMP phosphotransferase, EC 2.7.4.10
   AMP + UTP <-> ADP + UDP  (cytosol)
   Genes: 983328.4.1355_17.peg
   MetaNetX MNXR73615

33. Ribonucleoside-Diphosphate Reductase (CDP), EC 1.17.4.1
   CDP + Reduced thioredoxin -> dCDP + H2O + Oxidized thioredoxin  (cytosol)
   Genes: CFV354_RS00455 or CFV354_RS00300
   KEGG R02024; MetaNetX MNXR104064

34. Deoxyguanylate Kinase (dGMP:ATP), EC 2.7.4.12, 2.7.4.13, 2.7.4.8
   ATP + dGMP <-> ADP + dGDP  (cytosol)
   Genes: (CFV354_RS07565 or gmk) or (CFV354_RS07565 or gmk)
   Rhea 12700; KEGG R02090; MetaNetX MNXR97320

35. adenylate kinase (dGTP)
   AMP + dGTP <-> ADP + dGDP  (cytosol)
   Genes: 983328.4.1355_17.peg

36. Nucleoside-Diphosphate Kinase (ATP:dGDP), EC 2.7.4.6
   ATP + dGDP <-> ADP + dGTP  (cytosol)
   Genes: CFV354_RS01470 or ndk
   Rhea 27693; KEGG R01857; MetaNetX MNXR96118

37. Deoxyuridine Kinase (ATP:Deoxyuridine), EC 2.7.1.145, 2.7.1.21
   ATP + Deoxyuridine -> ADP + dUMP + H+  (cytosol)
   Genes: WP_002850694.1
   Rhea 28209; KEGG R02099; MetaNetX MNXR97817

38. Thymidylate Synthase, EC 2.1.1.45
   dUMP + 5,10-Methylenetetrahydrofolate -> 7,8-Dihydrofolate + dTMP  (cytosol)
   KEGG R02101; MetaNetX MNXR104889

39. DTMP Kinase, EC 2.7.4.12, 2.7.4.13, 2.7.4.9
   ATP + dTMP -> ADP + dTDP  (cytosol)
   Rhea 13520; KEGG R02094; MetaNetX MNXR97804

40. adenylate kinase (dTTP)
   AMP + dTTP <-> ADP + dTDP  (cytosol)
   Genes: 983328.4.1355_17.peg

41. Nucleoside-Diphosphate Kinase (ATP:dTDP), EC 2.7.4.6
   ATP + dTDP <-> ADP + dTTP  (cytosol)
   Genes: CFV354_RS01470 or ndk
   Rhea 27685; KEGG R02093; MetaNetX MNXR101937

42. Deoxyuridine Phosphorylase, EC 2.4.2.1, 2.4.2.2, 2.4.2.3, 2.4.2.4
   Deoxyuridine + phosphate <-> 2-Deoxy-D-ribose 1-phosphate + uracil  (cytosol)
   Genes: GZ985_RS08905
   Rhea 22827; KEGG R02484; MetaNetX MNXR97818

43. Nucleoside-Diphosphate Kinase (ATP:GDP), EC 2.7.4.6
   ATP + GDP <-> ADP + GTP  (cytosol)
   Genes: CFV354_RS01470 or ndk
   Rhea 27689; KEGG R00330; MetaNetX MNXR96119

44. Nucleoside-Diphosphate Kinase (ATP:DIDP), EC 2.7.4.6
   ATP + dIDP <-> ADP + dITP(4-)  (cytosol)
   Genes: ndk
   Rhea 30942; KEGG R03530; MetaNetX MNXR101934

45. Nucleoside-Diphosphate Kinase (ATP:IDP), EC 2.7.4.6
   ATP + IDP(3-) <-> ADP + ITP(3-)  (cytosol)
   Genes: CFV354_RS01470 or ndk
   Rhea 30350; KEGG R00722; MetaNetX MNXR101941

46. ATP:nucleoside-phosphate phosphotransferase
   ATP + Nucleoside phosphate <-> ADP + Nucleoside diphosphate  (cytosol)
   Genes: gmk or CFV354_RS07565

47. 5-Nucleotidase (dAMP), EC 3.1.3.5, 3.1.3.89
   dAMP(2-) + H2O -> 2-deoxyadenosine + phosphate  (cytosol)
   Genes: CFV354_RS09365 or CFV354_RS09360
   Rhea 29374; KEGG R02088; MetaNetX MNXR102036

48. 5-Nucleotidase (AMP), EC 3.1.3.5
   AMP + H2O -> Adenosine + phosphate  (cytosol)
   Genes: CFV354_RS09360 or CFV354_RS09365
   Rhea 29378; KEGG R00183; MetaNetX MNXR102037

49. Adenosine Kinase, EC 2.7.1.20, 2.7.1.74
   Adenosine + ATP -> ADP + AMP + H+  (cytosol)
   Genes: CFV354_RS00080 or WP_002847795.1
   Rhea 20827; KEGG R00185; MetaNetX MNXR95456

50. 5-Nucleotidase (dGMP), EC 3.1.3.5, 3.1.3.89
   dGMP + H2O -> Deoxyguanosine + phosphate  (cytosol)
   Genes: CFV354_RS09360 or CFV354_RS09365
   Rhea 29382; KEGG R01968; MetaNetX MNXR102038

51. guanosine-3,5-bis(diphosphate) 3-diphosphatase, EC 3.1.7.2
   H2O + Guanosine 3,5-bis(diphosphate) -> GDP + Diphosphate  (cytosol)
   Genes: CFV354_RS06345
   MetaNetX MNXR69771

52. Ribonucleoside-Diphosphate Reductase (ADP), EC 1.17.4.1
   ADP + Reduced thioredoxin -> dADP + H2O + Oxidized thioredoxin  (cytosol)
   Genes: CFV354_RS00455 or CFV354_RS00300
   KEGG R02017; MetaNetX MNXR104060

53. Ribonucleoside-Diphosphate Reductase (GDP), EC 1.17.4.1
   GDP + Reduced thioredoxin -> dGDP + H2O + Oxidized thioredoxin  (cytosol)
   Genes: CFV354_RS00455 or CFV354_RS00300
   KEGG R02019; MetaNetX MNXR104062

54. Ribonucleoside-Diphosphate Reductase (UDP), EC 1.17.4.1
   Reduced thioredoxin + UDP -> dUDP + H2O + Oxidized thioredoxin  (cytosol)
   Genes: CFV354_RS00455 or CFV354_RS00300
   KEGG R02018; MetaNetX MNXR104066

55. ribonucleoside-triphosphate reductase (ATP), EC 1.17.4.2
   ATP + Reduced thioredoxin -> dATP + H2O + Oxidized thioredoxin  (cytosol)
   Genes: CFV354_RS00415
   KEGG R02014; MetaNetX MNXR104070

56. ribonucleoside-triphosphate reductase (GTP), EC 1.17.4.2
   GTP + Reduced thioredoxin -> dGTP + H2O + Oxidized thioredoxin  (cytosol)
   Genes: CFV354_RS00415
   KEGG R02020; MetaNetX MNXR104073

57. Sulfate Adenylyltransferase, EC 2.7.7.4
   ATP + H+ + sulfate -> 5-adenylyl sulfate(2-) + Diphosphate  (cytosol)
   Genes: 983328.4.140_11.peg
   KEGG R00529; MetaNetX MNXR104240

58. Thymidine Kinase (ATP:Thymidine), EC 2.7.1.145, 2.7.1.21
   ATP + Thymidine -> ADP + dTMP + H+  (cytosol)
   Genes: WP_002850694.1
   KEGG R01567; MetaNetX MNXR104885

59. UMP Kinase, EC 2.7.4.14, 2.7.4.22, 2.7.4.4
   ATP + UMP <-> ADP + UDP  (cytosol)
   Genes: (GZ985_RS05895 or CFV354_RS06270) or (CFV354_RS07565 or gmk)
   KEGG R00158; MetaNetX MNXR105118